L-phenylalanine biosynthesis in Coleophoma cylindrospora

Class: Amino-acid biosynthesis. Proteins placed by automatic annotation (unreviewed entries).

Sub-pathway: phenylpyruvate from prephenate
Step 1 of 1: prephenate dehydratase (EC 4.2.1.51). Genes: BP6252_01673 (A0A3D8STY8)
  prephenate + H(+) = 3-phenylpyruvate + CO2 + H2O [RHEA:21648]
